Organism: Eucalyptus grandis
Source: MapMan bin assignment (PLAZA 5.0)

Reaction center (1):
- Eucgr.G02234

Component PsbTn (1):
LOC104433848

Component PsbW (1):
LOC104427457

Component PsbX (1):
LOC104439012

Component PsbY (1):
LOC104433464

Component PsbZ (2):
- Eucgr.F03556
- Eucgr.B02051

Oxygen-evolving center (OEC) extrinsic components (3):
LOC104441149 LOC104442364 LOC104418635

Component PsbH (2):
Eucgr.B01572, Eucgr.F03245

Component PsbR (2):
- LOC104450023 (photosystem II 10 kDa polypeptide, chloroplastic)
- LOC104448660 (photosystem II 10 kDa polypeptide, chloroplastic)

MapMan bin: Photosynthesis > photophosphorylation > photosystem II > PS-II complex
Identifier: 1.1.1.2
Parent bin: Photosynthesis > photophosphorylation > photosystem II
Child terms with annotated genes: Photosynthesis > photophosphorylation > photosystem II > PS-II complex > reaction center complex (1); Photosynthesis > photophosphorylation > photosystem II > PS-II complex > component PsbTn (1); Photosynthesis > photophosphorylation > photosystem II > PS-II complex > component PsbW (1); Photosynthesis > photophosphorylation > photosystem II > PS-II complex > component PsbX (1); Photosynthesis > photophosphorylation > photosystem II > PS-II complex > component PsbY (1); Photosynthesis > photophosphorylation > photosystem II > PS-II complex > component PsbZ (2); Photosynthesis > photophosphorylation > photosystem II > PS-II complex > oxygen-evolving center (OEC) extrinsic components (3); Photosynthesis > photophosphorylation > photosystem II > PS-II complex > component PsbH (2); Photosynthesis > photophosphorylation > photosystem II > PS-II complex > component PsbR (2)
